Organism: Homo sapiens
Category: Drug Action

## Summary
Mitomycin is an antineoplastic that comes from cultures of Streptomyces caespitosus (antibiotic). This molecule is in the alkylating agent drug class because it inhibits DNA synthesis by cross-linking the DNA strands. Mitomycin is indicated in the treatment of malignant neoplasm of the lip, oral cavity, pharynx, digestive organs, peritoneum, breast, and urinary bladder. The guanine and cytosine content correlates with the degree of mitomycin-induced cross-linking when given to patients. At higher concentrations, cellular RNA and protein synthesis are also suppressed. Mitomycin undergoes in vivo activation by reductases, transforming into a bifunctional and trifunctional alkylating agent which binds to DNA, leading to cross-linking and inhibition of DNA synthesis. Mitomycin is cell cycle phase-nonspecific. This drug is administered as an intravenous or intravesical injection.

## Reactions among these elements
1. NADPH => NADP; catalyst: NAD(P)H dehydrogenase [quinone] 1 (NQO1)

## Proteins
NAD(P)H dehydrogenase [quinone] 1 (NQO1, P15559)

## Compounds and other labels in the diagram
Adenine; Apoptosis; FAD; Hydroquinone; Inhibition; Methanol; Mitomycin; NADP; NADPH

## References
PMID 29126136, PMID 9383461, PMID 2131038, PMID 744262, PMID 1657151, PMID 2843525, PMID 14702039

Pathway: Mitomycin Action Pathway (SMP0126602, PW128204)